A KEGG organism pathway
Organism: Etheostoma spectabile (orangethroat darter) (Eukaryotes > Animals > Fishes > other Teleostei)
The steps and any description are KEGG's general ones. This genome's genes are matched to them by orthology.

Genes
  eef1a1l3 (116671887): elongation factor 1-alpha-like [K03231]
  116701881: elongation factor 1-alpha-like [K03231]
  116701882: elongation factor 1-alpha [K03231]
  116702028: elongation factor 1-alpha-like [K03231]
  eef1a1a (116705127): elongation factor 1-alpha 1 [K03231]
  116670324: sentrin-specific protease 2-like isoform X1 [K03345; EC 3.4.22.68]
  116679809: sentrin-specific protease 2-like isoform X1 [K03345; EC 3.4.22.68]
  nmd3 (116685014): 60S ribosomal export protein NMD3 [K07562]
  ran (116696347): GTP-binding nuclear protein Ran [K07936]
  tprb (116694943): nucleoprotein TPR [K09291]
  116699028: nucleoprotein TPR [K09291]
  ube2ib (116671375): SUMO-conjugating enzyme UBC9 [K10577]
  116703794: SUMO-conjugating enzyme UBC9-like [K10577]
  116669670: small ubiquitin-related modifier 3-like [K12160]
  sumo2a (116670080): small ubiquitin-related modifier 2 [K12160]
  sumo1 (116673933): small ubiquitin-related modifier 1 [K12160]
  116679867: small ubiquitin-related modifier 3-like [K12160]
  sumo3b (116698325): small ubiquitin-related modifier 3 [K12160]
  sumo2 (116703631): small ubiquitin-related modifier 2 [K12160]
  ranbp2 (116697557): ranBP2-like and GRIP domain-containing protein 3 isoform X1 [K12172; EC 2.3.2.-]
  acin1a (116698826): apoptotic chromatin condensation inducer in the nucleus [K12875]
  acin1b (116706992): apoptotic chromatin condensation inducer in the nucleus [K12875]
  rbm8a (116691458): RNA-binding protein 8A isoform X1 [K12876]
  magoh (116695794): protein mago nashi [K12877]
  thoc1 (116698608): THO complex subunit 1 [K12878]
  thoc2 (116700587): THO complex subunit 2 [K12879]
  thoc3 (116696584): THO complex subunit 3 [K12880]
  116702710: THO complex subunit 4 [K12881]
  alyref (116703465): THO complex subunit 4 [K12881]
  ncbp1 (116696579): nuclear cap-binding protein subunit 1 isoform X1 [K12882]
  116675536: nuclear cap-binding protein subunit 2 [K12883]
  116695920: nuclear cap-binding protein subunit 2 [K12883]
  pnn (116670641): pinin [K13114]
  snupn (116694530): snurportin-1 [K13151]
  srrm1 (116669619): serine/arginine repetitive matrix protein 1 [K13171]
  thoc5 (116689245): THO complex subunit 5 homolog isoform X1 [K13174]
  thoc7 (116688160): THO complex subunit 7 homolog [K13176]
  sec13 (116687808): protein SEC13 homolog [K14004]
  nxf1a (116696973): nuclear RNA export factor [K14284]
  nxt2 (116697438): NTF2-related export protein 1/2 [K14285]
  xpot (116686844): exportin-T [K14288]
  xpo5 (116704856): exportin-5 [K14289]
  xpo1b (116705723): exportin-1 isoform X1 [K14290]
  phax (116676885): phosphorylated adapter RNA export protein [K14291]
  pym1 (116692087): partner of Y14 and mago [K14294]
  nup50 (116686842): nuclear pore complex protein Nup50 [K14295]
  nup153 (116701487): nuclear pore complex protein Nup153 [K14296]
  rae1 (116687610): mRNA export factor [K14298]
  seh1l (116691454): nucleoporin SEH1 isoform X1 [K14299]
  nup133 (116689718): nuclear pore complex protein Nup133 [K14300]
  nup107 (116673005): nuclear pore complex protein Nup107-like [K14301]
  nup37 (116673362): nuclear pore complex protein Nup37 [K14302]
  nup160 (116679456): nuclear pore complex protein Nup160 [K14303]
  nup85 (116703597): nuclear pore complex protein Nup85 [K14304]
  nup43 (116706747): nuclear pore complex protein Nup43 [K14305]
  nup62l (116697618): nuclear pore complex protein Nup62 [K14306]
  nup58 (116672115): nucleoporin p58/p45 [K14307]
  nup54 (116704038): nuclear pore complex protein Nup54 [K14308]
  nup93 (116693655): nuclear pore complex protein Nup93 [K14309]
  nup205 (116693706): nuclear pore complex protein Nup205 [K14310]
  nup188 (116704333): nuclear pore complex protein Nup188 [K14311]
  nup155 (116704279): nuclear pore complex protein Nup155 [K14312]
  nup35 (116697570): nuclear pore complex protein Nup53 [K14313]
  nup210 (116692641): nuclear pore complex protein Nup210 [K14314]
  ndc1 (116698913): nucleoporin NDC1 [K14315]
  pom121 (116700389): nuclear pore complex protein Nup121 [K14316]
  nup214 (116704423): nuclear pore complex protein Nup214 [K14317]
  nup88 (116676263): nuclear pore complex protein Nup88 [K14318]
  rangap1b (116670928): ran GTPase-activating protein 1-like [K14319]
  aaas (116692049): aladin [K14320]
  116678718: protein CASC3 [K14323]
  sap18 (116673855): histone deacetylase complex subunit SAP18 [K14324]
  116671207: RNA-binding protein with serine-rich domain 1 [K14325]
  rnps1 (116703046): RNA-binding protein with serine-rich domain 1 [K14325]
  upf1 (116694879): regulator of nonsense transcripts 1 isoform X1 [K14326; EC 5.6.2.5, 5.6.2.3]
  116698918: regulator of nonsense transcripts 1-like [K14326; EC 5.6.2.5, 5.6.2.3]
  116673002: regulator of nonsense transcripts 2-like isoform X1 [K14327]
  upf3b (116696729): regulator of nonsense transcripts 3 [K14328]
  upf3a (116697576): regulator of nonsense transcripts 3 [K14328]
  kpna6 (116701266): importin subunit alpha-6/7 [K15042]
  tnpo3 (116679467): transportin-3 [K15436]
  cse1l (116688030): exportin-2 [K18423]
  116687903: ATP-dependent RNA helicase DDX19A [K18655; EC 5.6.2.7]
  ddx19a (116691990): ATP-dependent RNA helicase DDX19A-like [K18655; EC 5.6.2.7]
  gle1 (116689162): nucleoporin GLE1 [K18723]
  tnpo2b (116703390): transportin-2 [K18727]
  tnpo2 (116703591): transportin-2 [K18727]
  tnpo1 (116704683): transportin-1 [K18752]
  ipo8 (116672881): importin-8 [K18755]
  ipo4 (116672524): importin-4 [K20221]
  116672597: importin-4 [K20221]
  ipo5 (116673742): importin-5 [K20222]
  ipo7 (116688393): importin-7 [K20223]
  116675776: importin-9 [K20224]
  ipo9 (116688341): importin-9 [K20224]
  tmem33 (116696406): transmembrane protein 33 [K20724]
  kpna4 (116686464): importin subunit alpha-3 [K23583]
  kpna3 (116697754): LOW QUALITY PROTEIN: importin subunit alpha-4 [K23583]
  kpna1 (116672070): importin subunit alpha-5 [K23940]
  ahctf1 (116689913): protein ELYS [K25129]
  ipo11 (116689849): importin-11 [K25201]
  xpo4 (116698186): exportin-4 [K25203]
  xpo6 (116703731): exportin-6 [K25204]

This pathway is Nucleocytoplasmic transport - Etheostoma spectabile (orangethroat darter).
KEGG pathway esp03013
Class: Genetic Information Processing > Translation
